Complex: Predicted complex ECH1-ECI2-TRAF1-TRAF3 and others
Organism: Homo sapiens
Complex Portal accession: CPX-12557

Components:
- ECI2 (Enoyl-CoA delta isomerase 2, UniProt O75521)
- ECH1 (Delta(3,5)-Delta(2,4)-dienoyl-CoA isomerase, mitochondrial, UniProt Q13011)
- TRAF1 (TNF receptor-associated factor 1, UniProt Q13077)
- TRAF3 (TNF receptor-associated factor 3, UniProt Q13114)
- TRAF6 (TNF receptor-associated factor 6, UniProt Q9Y4K3)

hu.MAP: huMAP3_14463.1
Evidence: machine learning method evidence used in automatic assertion (ECO:0008004)